Organism: Streptomyces glebosus. Proteins placed by automatic annotation (unreviewed entries).

Sub-pathway: (S)-dihydroorotate from bicarbonate
Step 1 of 3: carbamoyl-phosphate synthase (glutamine-hydrolyzing) (EC 6.3.5.5); glutaminase (EC 3.5.1.2). Genes: carA (Sgleb_63310, A0A640T502)
  hydrogencarbonate + L-glutamine + 2 ATP + H2O = carbamoyl phosphate + L-glutamate + 2 ADP + phosphate + 2 H(+) [RHEA:18633]
  L-glutamine + H2O = L-glutamate + NH4(+) [RHEA:15889]
Step 1 of 3: carbamoyl-phosphate synthase (glutamine-hydrolyzing) (EC 6.3.5.5); carbamoyl-phosphate synthase (ammonia) (EC 6.3.4.16). Genes: carB (Sgleb_63320, A0A640T9E2)
  hydrogencarbonate + L-glutamine + 2 ATP + H2O = carbamoyl phosphate + L-glutamate + 2 ADP + phosphate + 2 H(+) [RHEA:18633]
  hydrogencarbonate + NH4(+) + 2 ATP = carbamoyl phosphate + 2 ADP + phosphate + 2 H(+) [RHEA:18029]
Step 2 of 3: aspartate carbamoyltransferase (EC 2.1.3.2). Genes: pyrB (Sgleb_63280, A0A640T6X6)
  carbamoyl phosphate + L-aspartate = N-carbamoyl-L-aspartate + phosphate + H(+) [RHEA:20013]
Step 3 of 3: dihydroorotase (EC 3.5.2.3). Genes: pyrC (Sgleb_63290, A0A640T5G1)
  (S)-dihydroorotate + H2O = N-carbamoyl-L-aspartate + H(+) [RHEA:24296]

Sub-pathway: orotate from (S)-dihydroorotate (quinone route)
Step 1 of 1: dihydroorotate dehydrogenase (quinone) (EC 1.3.5.2). Genes: pyrD (Sgleb_63330, A0A640T7P4)
  (S)-dihydroorotate + a quinone = orotate + a quinol [RHEA:30187]

Sub-pathway: UMP from orotate
Step 1 of 2: orotate phosphoribosyltransferase (EC 2.4.2.10). Genes: pyrE (Sgleb_32750, A0A640SW22)
  orotidine 5'-phosphate + diphosphate = orotate + 5-phospho-alpha-D-ribose 1-diphosphate [RHEA:10380]
Step 2 of 2: orotidine-5'-phosphate decarboxylase (EC 4.1.1.23). Genes: pyrF (Sgleb_63340, A0A640T3F3)
  orotidine 5'-phosphate + H(+) = UMP + CO2 [RHEA:11596]

Pathway: UMP biosynthesis via de novo pathway (pyrimidine metabolism) in Streptomyces glebosus.
